Chorismate biosynthesis in Mesoflavibacter zeaxanthinifaciens subsp. sabulilitoris

Class: Metabolic intermediate biosynthesis. Proteins placed by automatic annotation (unreviewed entries).

Sub-pathway: chorismate from D-erythrose 4-phosphate and phosphoenolpyruvate
Step 3 of 7: 3-dehydroquinate dehydratase (EC 4.2.1.10). Genes: aroQ (C7H61_06890, A0A2T1NEW3)
  3-dehydroquinate = 3-dehydroshikimate + H2O [RHEA:21096]
Step 5 of 7: shikimate kinase (EC 2.7.1.71). Genes: aroK (C7H61_10575, A0A2T1NB63)
  shikimate + ATP = 3-phosphoshikimate + ADP + H(+) [RHEA:13121]
Step 6 of 7: 3-phosphoshikimate 1-carboxyvinyltransferase (EC 2.5.1.19). Genes: aroA (C7H61_12080, A0A2T1N7U2)
  3-phosphoshikimate + phosphoenolpyruvate = 5-O-(1-carboxyvinyl)-3-phosphoshikimate + phosphate [RHEA:21256]
Step 7 of 7: chorismate synthase (EC 4.2.3.5). Genes: aroC (C7H61_05040, A0A2T1NGF7)
  5-O-(1-carboxyvinyl)-3-phosphoshikimate = chorismate + phosphate [RHEA:21020]
